A KEGG organism pathway
Organism: Metapseudomonas otitidis (Prokaryotes > Bacteria > other Gammaproteobacteria > Metapseudomonas)
Derived from the reference map by orthology, which does not show that the pathway is active here.

[Interactions and regulation (reference wiring, genes placed by orthology)]
* Key: -> activation, -| inhibition, => induced expression, =| repressed expression, --- binding, -+- dissociation, ..> indirect effect, -/- lost interaction, ... state change.
* cheA-1_1/cheA-1_2/PtoMrB4_36110 [cheA] -> cheY-1 group (cheY-1, cheY, PtoMrB4_24150 [cheY], PtoMrB4_31130 [cheY]); cheB2 group (cheB2, cheB-1, cheB1, PtoMrB4_53090 [cheB]); PtoMrB4_17180 [cheV]/PtoMrB4_36700 [cheV] (phosphorylation)
* cheB2 group -> mcp40H-9 group (mcp40H-9, pctA_1, mcp, pctA_2, bdlA_1, bdlA_2, bdlA_3, PtoMrB4_47240 [mcp], PtoMrB4_52350 [mcp], PtoMrB4_52360 [mcp], PtoMrB4_54480 [mcp], PtoMrB4_01850 [mcp], PtoMrB4_07720 [mcp], PtoMrB4_08670 [mcp], PtoMrB4_11370 [mcp], PtoMrB4_12800 [mcp], PtoMrB4_15720 [mcp], PtoMrB4_18140 [mcp], PtoMrB4_19640 [mcp], PtoMrB4_19840 [mcp], PtoMrB4_20010 [mcp], PtoMrB4_20230 [mcp], PtoMrB4_21540 [mcp], PtoMrB4_21560 [mcp], PtoMrB4_21920 [mcp], PtoMrB4_21930 [mcp], PtoMrB4_24160 [mcp], PtoMrB4_25390 [mcp], PtoMrB4_29820 [mcp], PtoMrB4_29870 [mcp], PtoMrB4_30990 [mcp], PtoMrB4_34380 [mcp], PtoMrB4_34980 [mcp], PtoMrB4_35270 [mcp], PtoMrB4_41890 [mcp]); aer/aer-1/PtoMrB4_01190 [aer] (demethylation, inhibition)
* aer/aer-1/PtoMrB4_01190 [aer] -> the complex of PtoMrB4_24110 [cheW] group (PtoMrB4_24110 [cheW], cheW-1_1, cheW-1_2, PtoMrB4_36050 [cheW], PtoMrB4_36060 [cheW]) + cheA-1_1/cheA-1_2/PtoMrB4_36110 [cheA]
* mcp40H-9 group -> the complex of PtoMrB4_24110 [cheW] group + cheA-1_1/cheA-1_2/PtoMrB4_36110 [cheA]
* cheY-1 group ..> the complex of fliN/PtoMrB4_33050 [fliN] + fliM/PtoMrB4_33040 [fliM] + fliG_1/fliG_2
* cheY-1 group -+- cheC
* cheC --- cheD
* cheD -> mcp40H-9 group; aer/aer-1/PtoMrB4_01190 [aer]
* the complex of fliN/PtoMrB4_33050 [fliN] + fliM/PtoMrB4_33040 [fliM] + fliG_1/fliG_2 ..> the complex of motA/lafT/motC + motB/mbhA/motD
* cheR1 group (cheR1, PtoMrB4_53100 [cheR], cheR-1_1, cheR-1_2) -> mcp40H-9 group; aer/aer-1/PtoMrB4_01190 [aer] (methylation, inhibition)
* PtoMrB4_36120 [cheZ] -| cheY-1 group (dephosphorylation)
* fliN/PtoMrB4_33050 [fliN] -| cheY-1 group (dephosphorylation)
* Dipeptide -> PtoMrB4_01670 [dppA] group (PtoMrB4_01670 [dppA], PtoMrB4_11540 [dppA], PtoMrB4_11560 [dppA], PtoMrB4_11600 [dppA], PtoMrB4_11610 [dppA])

[Genes]
* PtoMrB4_47240: chemotaxis transducer [K03406]
* PtoMrB4_52350: methyl-accepting chemotaxis protein [K03406]
* PtoMrB4_52360: chemotaxis transducer [K03406]
* mcp40H-9 (PtoMrB4_52670): methyl-accepting chemotaxis protein [K03406]
* PtoMrB4_54480: hypothetical protein [K03406]
* PtoMrB4_01850: methyl-accepting chemotaxis protein [K03406]
* PtoMrB4_07720: methyl-accepting chemotaxis protein [K03406]
* PtoMrB4_08670: chemotaxis transducer [K03406]
* PtoMrB4_11370: chemotaxis transducer [K03406]
* PtoMrB4_12800: methyl-accepting chemotaxis protein [K03406]
* pctA_1 (PtoMrB4_13510): methyl-accepting chemotaxis protein PctA [K03406]
* PtoMrB4_15720: methyl-accepting chemotaxis protein [K03406]
* PtoMrB4_18140: chemotaxis transducer [K03406]
* PtoMrB4_19640: methyl-accepting chemotaxis protein [K03406]
* PtoMrB4_19840: methyl-accepting chemotaxis protein [K03406]
* PtoMrB4_20010: chemotaxis transducer [K03406]
* PtoMrB4_20230: methyl-accepting chemotaxis protein [K03406]
* PtoMrB4_21540: chemotaxis transducer [K03406]
* PtoMrB4_21560: methyl-accepting chemotaxis protein [K03406]
* PtoMrB4_21920: chemotaxis transducer [K03406]
* PtoMrB4_21930: chemotaxis transducer [K03406]
* mcp (PtoMrB4_24120): methyl-accepting chemotaxis protein [K03406]
* PtoMrB4_24160: methyl-accepting chemotaxis protein [K03406]
* PtoMrB4_25390: chemotaxis protein [K03406]
* pctA_2 (PtoMrB4_26060): methyl-accepting chemotaxis protein PctA [K03406]
* PtoMrB4_29820: methyl-accepting chemotaxis protein [K03406]
* PtoMrB4_29870: methyl-accepting chemotaxis protein [K03406]
* bdlA_1 (PtoMrB4_29920): biofilm dispersion protein BdlA [K03406]
* PtoMrB4_30990: methyl-accepting chemotaxis protein [K03406]
* bdlA_2 (PtoMrB4_32500): biofilm dispersion protein BdlA [K03406]
* PtoMrB4_34380: chemotaxis transducer [K03406]
* PtoMrB4_34980: chemotaxis transducer [K03406]
* bdlA_3 (PtoMrB4_34990): biofilm dispersion protein BdlA [K03406]
* PtoMrB4_35270: methyl-accepting chemotaxis protein [K03406]
* PtoMrB4_41890: chemotaxis transducer [K03406]
* PtoMrB4_01190: chemotaxis protein [K03776]
* aer (PtoMrB4_33900): aerotaxis receptor Aer [K03776]
* aer-1 (PtoMrB4_37240): aerotaxis receptor [K03776]
* PtoMrB4_01670: peptide ABC transporter substrate-binding protein [K12368]
* PtoMrB4_11540: ABC transporter [K12368]
* PtoMrB4_11560: ABC transporter substrate-binding protein [K12368]
* PtoMrB4_11600: ABC transporter [K12368]
* PtoMrB4_11610: ABC transporter substrate-binding protein [K12368]
* cheA-1_1 (PtoMrB4_24130): chemotaxis protein CheA [K03407; EC 2.7.13.3]
* cheA-1_2 (PtoMrB4_29850): chemotaxis protein CheA [K03407; EC 2.7.13.3]
* PtoMrB4_36110: chemotaxis protein CheA [K03407; EC 2.7.13.3]
* PtoMrB4_24110: chemotaxis protein CheW [K03408]
* cheW-1_1 (PtoMrB4_29860): chemotaxis protein CheW [K03408]
* cheW-1_2 (PtoMrB4_29880): chemotaxis protein CheW [K03408]
* PtoMrB4_36050: chemotaxis protein CheW [K03408]
* PtoMrB4_36060: chemotaxis protein CheW [K03408]
* PtoMrB4_24150: response regulator [K03413]
* cheY-1 (PtoMrB4_29830): response regulator [K03413]
* PtoMrB4_31130: transcriptional regulator [K03413]
* cheY (PtoMrB4_36130): chemotaxis protein CheY [K03413]
* cheC (PtoMrB4_31120): chemotaxis protein CheC [K03410]
* PtoMrB4_36120: protein phosphatase CheZ [K03414]
* PtoMrB4_53090: chemotaxis protein CheB [K03412; EC 3.1.1.61, 3.5.1.44]
* cheB2 (PtoMrB4_24090): chemotaxis response regulator protein-glutamate methylesterase of group 2 operon [K03412; EC 3.1.1.61, 3.5.1.44]
* cheB-1 (PtoMrB4_29910): chemotaxis response regulator protein-glutamate methylesterase [K03412; EC 3.1.1.61, 3.5.1.44]
* cheB1 (PtoMrB4_36100): chemotaxis response regulator protein-glutamate methylesterase of group 1 operon [K03412; EC 3.1.1.61, 3.5.1.44]
* PtoMrB4_17180: chemotaxis protein CheW [K03415]
* PtoMrB4_36700: chemotaxis protein [K03415]
* cheD (PtoMrB4_29900): putative chemoreceptor glutamine deamidase CheD [K03411; EC 3.5.1.44]
* PtoMrB4_53100: chemotaxis protein CheR [K00575; EC 2.1.1.80]
* cheR-1_1 (PtoMrB4_24100): chemotaxis protein methyltransferase [K00575; EC 2.1.1.80]
* cheR-1_2 (PtoMrB4_29890): chemotaxis protein methyltransferase [K00575; EC 2.1.1.80]
* cheR1 (PtoMrB4_36690): chemotaxis protein methyltransferase 1 [K00575; EC 2.1.1.80]
* fliG_1 (PtoMrB4_33000): flagellar motor switch protein FliG [K02410]
* fliG_2 (PtoMrB4_36330): flagellar motor switch protein FliG [K02410]
* PtoMrB4_33040: hypothetical protein [K02416]
* fliM (PtoMrB4_36240): flagellar motor switch protein FliM [K02416]
* PtoMrB4_33050: hypothetical protein [K02417]
* fliN (PtoMrB4_36230): flagellar motor switch protein FliN [K02417]
* motA (PtoMrB4_50770): flagellar motor protein MotA [K02556]
* lafT (PtoMrB4_33150): chemotaxis protein MotA [K02556]
* motC (PtoMrB4_36090): flagellar motor protein [K02556]
* motB (PtoMrB4_50760): flagellar motor protein MotB [K02557]
* mbhA (PtoMrB4_33140): hypothetical protein [K02557]
* motD (PtoMrB4_36080): flagellar motor protein MotD [K02557]

[Compounds on the reference map, across all species]
L-Aspartate; Dipeptide; D-Ribose; D-Galactose; Maltose; Serine

The pathway described above: Bacterial chemotaxis - Metapseudomonas otitidis
KEGG pathway poj02030
Class: Cellular Processes > Cell motility

Chemotaxis is the process by which cells sense chemical gradients in their environment and then move towards more favorable conditions. In chemotaxis, events at the receptors control autophosphorylation of the CheA histidine kinase, and the phosphohistidine is the substrate for the response regulator CheY, which catalyzes the transfer of the phosphoryl group to a conserved aspartate. The resulting CheY-P can interact with the switch mechanism in the motor. This interaction causes a change in behavior, such as in direction or speed of rotation of flagella.

[Related pathways]
* Flagellar assembly
